A KEGG organism pathway
Organism: Paenibacillus lautus (Prokaryotes > Bacteria > Bacilli > Paenibacillus)
Derived from the reference map by orthology, which does not show that the pathway is active here.

[Reactions]
* 2-Oxo-3-hydroxy-4-phosphobutanoate <=> O-Phospho-4-hydroxy-L-threonine. O-Phospho-4-hydroxy-L-threonine + 2-Oxoglutarate <=> 2-Oxo-3-hydroxy-4-phosphobutanoate + L-Glutamate (R05085, EC 2.6.1.52). Catalysed by phosphoserine aminotransferase: serC (D5F53_04605).
* D-Ribose 5-phosphate + D-Glyceraldehyde 3-phosphate + L-Glutamine => Pyridoxal phosphate. D-Ribose 5-phosphate + D-Glyceraldehyde 3-phosphate + L-Glutamine <=> Pyridoxal phosphate + L-Glutamate + 3 H2O + Orthophosphate (R10089, EC 4.3.3.6). Catalysed by pyridoxal 5'-phosphate synthase pdxS subunit: pdxS (D5F53_29550); pyridoxal 5'-phosphate synthase pdxT subunit: pdxT (D5F53_29545).
* O-Phospho-4-hydroxy-L-threonine => 4-Hydroxy-L-threonine. O-Phospho-4-hydroxy-L-threonine + H2O <=> 4-Hydroxy-L-threonine + Orthophosphate (R05086, EC 4.2.3.1). Catalysed by threonine synthase: D5F53_21960.
* Pyridoxal => Pyridoxal phosphate. ATP + Pyridoxal <=> ADP + Pyridoxal phosphate (R00174, EC 2.7.1.35). Catalysed by pyridoxine kinase: D5F53_01850.
* Pyridoxine => Pyridoxine phosphate. ATP + Pyridoxine <=> ADP + Pyridoxine phosphate (R01909, EC 2.7.1.35). Catalysed by pyridoxine kinase: D5F53_01850.
* Pyridoxamine => Pyridoxamine phosphate. ATP + Pyridoxamine <=> ADP + Pyridoxamine phosphate (R02493, EC 2.7.1.35). Catalysed by pyridoxine kinase: D5F53_01850.

The pathway described above: Vitamin B6 metabolism - Paenibacillus lautus
KEGG pathway plw00750
Class: Metabolism > Metabolism of cofactors and vitamins

[Modules complete in this genome]
* Pyridoxal phosphate biosynthesis, R5P + glyceraldehyde-3P + glutamine => pyridoxal-P (M00916)
